DNA replication in Sneathia vaginalis

Class: Genetic information processing. Proteins placed by automatic annotation (unreviewed entries).

Member: ribonucleoside-diphosphate reductase (EC 1.17.4.1). Genes: VC03_05165 (A0A0E3UU38)
  a 2'-deoxyribonucleoside 5'-diphosphate + [thioredoxin]-disulfide + H2O = a ribonucleoside 5'-diphosphate + [thioredoxin]-dithiol [RHEA:23252]
Other members. Genes: VC03_05175 (A0A0E3ZCU8)
